Organism: Sulfitobacter mediterraneus. Proteins placed by automatic annotation (unreviewed entries).

Member: 3-deoxy-8-phosphooctulonate synthase (EC 2.5.1.55). Genes: kdsA (PM02_10710, A0A061SU03)
  D-arabinose 5-phosphate + phosphoenolpyruvate + H2O = 3-deoxy-alpha-D-manno-2-octulosonate-8-phosphate + phosphate [RHEA:14053]

Pathway: lipopolysaccharide biosynthesis (bacterial outer membrane biogenesis) in Sulfitobacter mediterraneus.
